One subsystem of EMBL GEMs Brachymonas denitrificans DSM 15123, a genome-scale metabolic model of Brachymonas denitrificans DSM 15123: 4 reactions and 2 genes.
The model file names no subsystems; reactions are grouped by the subsystem or pathway that their identifiers have in BiGG, VMH, KEGG or MetaCyc, so a group may be only a fragment of its pathway.

1. Benzoylsuccinyl-CoA thiolase
   CoA + 4 H+ + O-Succinylbenzoyl-CoA <-> Succinyl-CoA + Benzoyl-CoA  (cytosol)

2. Succinyl:benzoate CoA transferase
   4 H+ + Succinyl-CoA + Benzoate <-> Succinate + Benzoyl-CoA  (cytosol)
   Genes: WP_091813736.1

3. Succinyl:4-hydroxybenzoate CoA transferase
   4-Hydroxybenzoate + Succinyl-CoA <-> Succinate + 4 hydroxybenoyl CoA  (cytosol)
   Genes: WP_091813736.1

4. VNDH 2, EC 1.2.1.64
   H2O + NAD+ + 4-Hydroxybenzaldehyde -> 4-Hydroxybenzoate + 2 H+ + NADH  (cytosol)
   Genes: WP_091814907.1

Genes: WP_091813736.1, WP_091814907.1

Subsystem: Aromatic Compound degradation